A KEGG organism pathway
Organism: Streptomyces drozdowiczii (Prokaryotes > Bacteria > Actinomycetota > Streptomyces)
Projected from a reference pathway through KEGG orthologs, so not all of it need apply to this organism.

Reaction sequence 1
1) Propanoyl-CoA => (S)-Methylmalonyl-CoA. ATP + Propanoyl-CoA + HCO3- <=> ADP + Orthophosphate + (S)-Methylmalonyl-CoA (R01859, EC 6.4.1.3). Catalysed by acetyl-CoA/propionyl-CoA/long-chain acyl-CoA carboxylase, biotin carboxylase, biotin carboxyl carrier protein: NEH16_11670, NEH16_31505; propionyl-CoA/long-chain acyl-CoA carboxylase carboxyl transferase subunit: NEH16_11650; acyl-CoA carboxylase epsilon subunit: NEH16_11655.
2) (S)-Methylmalonyl-CoA <=> (R)-Methylmalonyl-CoA. (R)-Methylmalonyl-CoA <=> (S)-Methylmalonyl-CoA (R02765, EC 5.1.99.1). Catalysed by methylmalonyl-CoA/ethylmalonyl-CoA epimerase: mce (NEH16_09480).
3) (R)-Methylmalonyl-CoA <=> Succinyl-CoA (R00833, EC 5.4.99.2). Catalysed by methylmalonyl-CoA mutase: scpA (NEH16_29240), mutA (NEH16_29245), NEH16_31590, scpA (NEH16_31595).

Reaction sequence 2 (genes listed for only part of it)
1) L-Leucine <=> 4-Methyl-2-oxopentanoate. L-Leucine + 2-Oxoglutarate <=> 4-Methyl-2-oxopentanoate + L-Glutamate (R01090, EC 2.6.1.42). Catalysed by branched-chain amino acid aminotransferase: NEH16_08970, NEH16_26400.
2) 4-Methyl-2-oxopentanoate + Enzyme N6-(lipoyl)lysine => [Dihydrolipoyllysine-residue (2-methylpropanoyl)transferase] S-(3-methylbutanoyl)dihydrolipoyllysine. 4-Methyl-2-oxopentanoate + Thiamin diphosphate <=> 3-Methyl-1-hydroxybutyl-ThPP + CO2 (R07601, EC 1.2.4.4). Catalysed by 2-oxoisovalerate dehydrogenase E1 component subunit alpha: pdhA (NEH16_16135), pdhA (NEH16_16220); 2-oxoisovalerate dehydrogenase E1 component subunit beta: NEH16_16140, NEH16_16225. Then: 3-Methyl-1-hydroxybutyl-ThPP + Enzyme N6-(lipoyl)lysine <=> [Dihydrolipoyllysine-residue (2-methylpropanoyl)transferase] S-(3-methylbutanoyl)dihydrolipoyllysine + Thiamin diphosphate (R07602, EC 1.2.4.4). Catalysed by 2-oxoisovalerate dehydrogenase E1 component subunit alpha: pdhA; 2-oxoisovalerate dehydrogenase E1 component subunit beta: NEH16_16140, NEH16_16225.
3) [Dihydrolipoyllysine-residue (2-methylpropanoyl)transferase] S-(3-methylbutanoyl)dihydrolipoyllysine => 3-Methylbutanoyl-CoA + Enzyme N6-(dihydrolipoyl)lysine. 3-Methylbutanoyl-CoA + Enzyme N6-(dihydrolipoyl)lysine <=> CoA + [Dihydrolipoyllysine-residue (2-methylpropanoyl)transferase] S-(3-methylbutanoyl)dihydrolipoyllysine (R04097, EC 2.3.1.168). Catalysed by 2-oxoisovalerate dehydrogenase E2 component (dihydrolipoyl transacylase): NEH16_16145.
4) Enzyme N6-(dihydrolipoyl)lysine => Enzyme N6-(lipoyl)lysine. Enzyme N6-(dihydrolipoyl)lysine + NAD+ <=> Enzyme N6-(lipoyl)lysine + NADH + H+ (R07618, EC 1.8.1.4). Catalysed by dihydrolipoyl dehydrogenase: lpdA (NEH16_23215).
5) From the product of step 3: 3-Methylbutanoyl-CoA => 3-Methylcrotonyl-CoA. 3-Methylbutanoyl-CoA + FAD <=> 3-Methylcrotonyl-CoA + FADH2 (R04095, EC 1.3.8.7). Catalysed by acyl-CoA dehydrogenase: NEH16_06275, NEH16_25560.
6) 3-Methylcrotonyl-CoA => 3-Methylglutaconyl-CoA. ATP + 3-Methylcrotonyl-CoA + HCO3- <=> ADP + Orthophosphate + 3-Methylglutaconyl-CoA (R04138, EC 6.4.1.4). Catalysed by 3-methylcrotonyl-CoA carboxylase alpha subunit: NEH16_20735; 3-methylcrotonyl-CoA carboxylase beta subunit: NEH16_20740.
7) 3-Methylglutaconyl-CoA <=> (S)-3-Hydroxy-3-methylglutaryl-CoA. Reaction R02085. No gene is listed for this step.
8) (S)-3-Hydroxy-3-methylglutaryl-CoA => Acetoacetate. (S)-3-Hydroxy-3-methylglutaryl-CoA <=> Acetyl-CoA + Acetoacetate (R01360, EC 4.1.3.4). Catalysed by hydroxymethylglutaryl-CoA lyase: NEH16_20730.

Further reactions
3-Methyl-2-oxobutanoic acid + Thiamin diphosphate => 2-Methyl-1-hydroxypropyl-ThPP. 3-Methyl-2-oxobutanoic acid + Thiamin diphosphate <=> 2-Methyl-1-hydroxypropyl-ThPP + CO2 (R07599, EC 1.2.4.4). Catalysed by 2-oxoisovalerate dehydrogenase E1 component subunit alpha: pdhA; 2-oxoisovalerate dehydrogenase E1 component subunit beta: NEH16_16140, NEH16_16225.
2-Methyl-1-hydroxypropyl-ThPP + Enzyme N6-(lipoyl)lysine <=> [Dihydrolipoyllysine-residue (2-methylpropanoyl)transferase] S-(2-methylpropanoyl)dihydrolipoyllysine + Thiamin diphosphate (R07600, EC 1.2.4.4). Catalysed by 2-oxoisovalerate dehydrogenase E1 component subunit alpha: pdhA; 2-oxoisovalerate dehydrogenase E1 component subunit beta: NEH16_16140, NEH16_16225.
(S)-3-Methyl-2-oxopentanoic acid + Thiamin diphosphate => 2-Methyl-1-hydroxybutyl-ThPP. (S)-3-Methyl-2-oxopentanoic acid + Thiamin diphosphate <=> 2-Methyl-1-hydroxybutyl-ThPP + CO2 (R07603, EC 1.2.4.4). Catalysed by 2-oxoisovalerate dehydrogenase E1 component subunit alpha: pdhA; 2-oxoisovalerate dehydrogenase E1 component subunit beta: NEH16_16140, NEH16_16225.
Enzyme N6-(lipoyl)lysine + 2-Methyl-1-hydroxybutyl-ThPP => [Dihydrolipoyllysine-residue (2-methylpropanoyl)transferase] S-(2-methylbutanoyl)dihydrolipoyllysine + Thiamin diphosphate. 2-Methyl-1-hydroxybutyl-ThPP + Enzyme N6-(lipoyl)lysine <=> [Dihydrolipoyllysine-residue (2-methylpropanoyl)transferase] S-(2-methylbutanoyl)dihydrolipoyllysine + Thiamin diphosphate (R07604, EC 1.2.4.4). Catalysed by 2-oxoisovalerate dehydrogenase E1 component subunit alpha: pdhA; 2-oxoisovalerate dehydrogenase E1 component subunit beta: NEH16_16140, NEH16_16225.
[Dihydrolipoyllysine-residue (2-methylpropanoyl)transferase] S-(2-methylbutanoyl)dihydrolipoyllysine => (S)-2-Methylbutanoyl-CoA + Enzyme N6-(dihydrolipoyl)lysine. (S)-2-Methylbutanoyl-CoA + Enzyme N6-(dihydrolipoyl)lysine <=> CoA + [Dihydrolipoyllysine-residue (2-methylpropanoyl)transferase] S-(2-methylbutanoyl)dihydrolipoyllysine (R03174, EC 2.3.1.168). Catalysed by 2-oxoisovalerate dehydrogenase E2 component (dihydrolipoyl transacylase): NEH16_16145.
(S)-2-Methylbutanoyl-CoA => 2-Methylbut-2-enoyl-CoA. (S)-2-Methylbutanoyl-CoA + Acceptor <=> 2-Methylbut-2-enoyl-CoA + Reduced acceptor (R03172, EC 1.3.8.5, 1.3.8.7). Catalysed by acyl-CoA dehydrogenase: NEH16_06275, NEH16_25560; short-chain 2-methylacyl-CoA dehydrogenase: NEH16_20725.
2-Methylbut-2-enoyl-CoA => (2S,3S)-3-Hydroxy-2-methylbutanoyl-CoA. (2S,3S)-3-Hydroxy-2-methylbutanoyl-CoA <=> 2-Methylbut-2-enoyl-CoA + H2O (R04204, EC 4.2.1.17). Catalysed by enoyl-CoA hydratase: NEH16_09250; 3-hydroxyacyl-CoA dehydrogenase / enoyl-CoA hydratase / 3-hydroxybutyryl-CoA epimerase: NEH16_03520.
(2S,3S)-3-Hydroxy-2-methylbutanoyl-CoA <=> 2-Methylacetoacetyl-CoA. (2S,3S)-3-Hydroxy-2-methylbutanoyl-CoA + NAD+ <=> 2-Methylacetoacetyl-CoA + NADH + H+ (R04203, EC 1.1.1.35). Catalysed by 3-hydroxyacyl-CoA dehydrogenase / enoyl-CoA hydratase / 3-hydroxybutyryl-CoA epimerase: NEH16_03520.
2-Methylacetoacetyl-CoA => Propanoyl-CoA + Acetyl-CoA. Propanoyl-CoA + Acetyl-CoA <=> CoA + 2-Methylacetoacetyl-CoA (R00927, EC 2.3.1.16). Catalysed by acetyl-CoA acyltransferase: NEH16_05805.
Acetyl-CoA <=> Acetoacetyl-CoA. 2 Acetyl-CoA <=> CoA + Acetoacetyl-CoA (R00238, EC 2.3.1.16, 2.3.1.9). Catalysed by acetyl-CoA C-acetyltransferase: NEH16_03525, NEH16_05380, NEH16_18140, NEH16_19255; acetyl-CoA acyltransferase: NEH16_05805.
[Dihydrolipoyllysine-residue (2-methylpropanoyl)transferase] S-(2-methylpropanoyl)dihydrolipoyllysine => 2-Methylpropanoyl-CoA + Enzyme N6-(dihydrolipoyl)lysine. 2-Methylpropanoyl-CoA + Enzyme N6-(dihydrolipoyl)lysine <=> CoA + [Dihydrolipoyllysine-residue (2-methylpropanoyl)transferase] S-(2-methylpropanoyl)dihydrolipoyllysine (R02662, EC 2.3.1.168). Catalysed by 2-oxoisovalerate dehydrogenase E2 component (dihydrolipoyl transacylase): NEH16_16145.
2-Methylpropanoyl-CoA => 2-Methylprop-2-enoyl-CoA. 2-Methylpropanoyl-CoA + Acceptor <=> 2-Methylprop-2-enoyl-CoA + Reduced acceptor (R02661, EC 1.3.8.5, 1.3.8.7). Catalysed by acyl-CoA dehydrogenase: NEH16_06275, NEH16_25560; short-chain 2-methylacyl-CoA dehydrogenase: NEH16_20725.
2-Methylprop-2-enoyl-CoA => (S)-3-Hydroxyisobutyryl-CoA. 2-Methylprop-2-enoyl-CoA + H2O <=> (S)-3-Hydroxyisobutyryl-CoA (R04224, EC 4.2.1.17). Catalysed by enoyl-CoA hydratase: NEH16_09250; 3-hydroxyacyl-CoA dehydrogenase / enoyl-CoA hydratase / 3-hydroxybutyryl-CoA epimerase: NEH16_03520.
(S)-3-Hydroxyisobutyrate <=> (S)-Methylmalonate semialdehyde. (S)-3-Hydroxyisobutyrate + NAD+ <=> (S)-Methylmalonate semialdehyde + NADH + H+ (R05066, EC 1.1.1.31). Catalysed by 3-hydroxyisobutyrate dehydrogenase: NEH16_29140.
(S)-Methylmalonate semialdehyde => Methylmalonate. (S)-Methylmalonate semialdehyde + NAD+ + H2O <=> Methylmalonate + NADH + H+ (R03869, EC 1.2.1.3). Catalysed by aldehyde dehydrogenase (NAD+): NEH16_11715, NEH16_17470, NEH16_25480.
Methylmalonate => (R)-Methylmalonyl-CoA. Methylmalonate + CoA + ATP <=> (R)-Methylmalonyl-CoA + AMP + Diphosphate (R03383, EC 6.2.1.-). Catalysed by malonyl-CoA/methylmalonyl-CoA synthetase: NEH16_22010.
3-Methylcrotonyl-CoA <=> 3-Hydroxyisovaleryl-CoA. 3-Hydroxyisovaleryl-CoA <=> 3-Methylcrotonyl-CoA + H2O (R04137, EC 4.2.1.17). Catalysed by enoyl-CoA hydratase: NEH16_09250; 3-hydroxyacyl-CoA dehydrogenase / enoyl-CoA hydratase / 3-hydroxybutyryl-CoA epimerase: NEH16_03520.
Acetoacetate => Acetoacetyl-CoA. ATP + Acetoacetate + CoA <=> AMP + Diphosphate + Acetoacetyl-CoA (R01357, EC 6.2.1.16). Catalysed by acetoacetyl-CoA synthetase: NEH16_27100, NEH16_29375.
L-Valine <=> 3-Methyl-2-oxobutanoic acid. L-Valine + 2-Oxoglutarate <=> 3-Methyl-2-oxobutanoic acid + L-Glutamate (R01214, EC 2.6.1.42). Catalysed by branched-chain amino acid aminotransferase: NEH16_08970, NEH16_26400.
L-Valine <=> 3-Methyl-2-oxobutanoic acid. L-Valine + H2O + NAD+ <=> 3-Methyl-2-oxobutanoic acid + Ammonia + NADH + H+ (R01434, EC 1.4.1.23). Catalysed by valine dehydrogenase (NAD+): NEH16_15055.
2-Methyl-3-oxopropanoate => Propanoyl-CoA. 2-Methyl-3-oxopropanoate + CoA + NAD+ <=> Propanoyl-CoA + CO2 + NADH + H+ (R00922, EC 1.2.1.27). Catalysed by malonate-semialdehyde dehydrogenase (acetylating) / methylmalonate-semialdehyde dehydrogenase: NEH16_20995.
L-Isoleucine <=> (S)-3-Methyl-2-oxopentanoic acid. L-Isoleucine + 2-Oxoglutarate <=> (S)-3-Methyl-2-oxopentanoic acid + L-Glutamate (R02199, EC 2.6.1.42). Catalysed by branched-chain amino acid aminotransferase: NEH16_08970, NEH16_26400.
L-3-Aminoisobutanoate <=> (S)-Methylmalonate semialdehyde. L-3-Aminoisobutanoate + 2-Oxoglutarate <=> (S)-Methylmalonate semialdehyde + L-Glutamate (R04188, EC 2.6.1.22). Catalysed by 4-aminobutyrate aminotransferase / (S)-3-amino-2-methylpropionate transaminase / 5-aminovalerate transaminase: gabT (NEH16_08285).

This pathway is Valine, leucine and isoleucine degradation - Streptomyces drozdowiczii.
KEGG pathway sdrz00280
Class: Metabolism > Amino acid metabolism

Modules complete in this genome
Propanoyl-CoA metabolism, propanoyl-CoA => succinyl-CoA (M00741)
